One subsystem of AGORA2 Enterobacter cloacae GGT036, a genome-scale metabolic model of Enterobacter cloacae GGT036, version 2.01: 8 reactions and 10 genes.

reaction | equation | compartment | EC | gene rule | PMID
acetyl-CoA C-acyltransferase (butanoyl-CoA) (r) | Acetyl-CoA + Butanoyl-CoA <-> 3-Oxohexanoyl-CoA + CoA | cytosol | 2.3.1.16 | (Enterobacter_cloacae_GGT036__.RAST.CDS.4353 or Enterobacter_cloacae_GGT036__.RAST.CDS.3257 or Enterobacter_cloacae_GGT036__.RAST.CDS.3688 or Enterobacter_cloacae_GGT036__.RAST.CDS.1819 or Enterobacter_cloacae_GGT036__.RAST.CDS.2053) or (Enterobacter_cloacae_GGT036__.RAST.CDS.3688 or Enterobacter_cloacae_GGT036__.RAST.CDS.2053 or Enterobacter_cloacae_GGT036__.RAST.CDS.1819 or Enterobacter_cloacae_GGT036__.RAST.CDS.3257 or Enterobacter_cloacae_GGT036__.RAST.CDS.4353) | -
acetyl-CoA C-acyltransferase (hexanoyl-CoA) (r) | Acetyl-CoA + Hexanoyl-CoA (n-C6:0CoA) <-> 3-Oxooctanoyl-CoA + CoA | cytosol | 2.3.1.16 | Enterobacter_cloacae_GGT036__.RAST.CDS.4353 or Enterobacter_cloacae_GGT036__.RAST.CDS.3257 or Enterobacter_cloacae_GGT036__.RAST.CDS.1819 or Enterobacter_cloacae_GGT036__.RAST.CDS.3688 or Enterobacter_cloacae_GGT036__.RAST.CDS.2053 | -
acetyl-CoA C-acyltransferase (octanoyl-CoA) (r) | Acetyl-CoA + Octanoyl-CoA (n-C8:0CoA) <-> 3-Oxodecanoyl-CoA + CoA | cytosol | 2.3.1.16 | Enterobacter_cloacae_GGT036__.RAST.CDS.4353 or Enterobacter_cloacae_GGT036__.RAST.CDS.2053 or Enterobacter_cloacae_GGT036__.RAST.CDS.3688 or Enterobacter_cloacae_GGT036__.RAST.CDS.1819 or Enterobacter_cloacae_GGT036__.RAST.CDS.3257 | -
acetyl-CoA C-acyltransferase (decanoyl-CoA) (r) | Acetyl-CoA + Decanoyl-CoA (n-C10:0CoA) <-> 3-Oxododecanoyl-CoA + CoA | cytosol | 2.3.1.16 | Enterobacter_cloacae_GGT036__.RAST.CDS.3257 or Enterobacter_cloacae_GGT036__.RAST.CDS.3688 or Enterobacter_cloacae_GGT036__.RAST.CDS.1819 or Enterobacter_cloacae_GGT036__.RAST.CDS.2053 or Enterobacter_cloacae_GGT036__.RAST.CDS.4353 | -
acetyl-CoA C-acyltransferase (dodecanoyl-CoA) (r) | Acetyl-CoA + Dodecanoyl-CoA (n-C12:0CoA) <-> 3-Oxotetradecanoyl-CoA + CoA | cytosol | 2.3.1.16 | Enterobacter_cloacae_GGT036__.RAST.CDS.4353 or Enterobacter_cloacae_GGT036__.RAST.CDS.3257 or Enterobacter_cloacae_GGT036__.RAST.CDS.2053 or Enterobacter_cloacae_GGT036__.RAST.CDS.3688 or Enterobacter_cloacae_GGT036__.RAST.CDS.1819 | -
acetyl-CoA C-acyltransferase (tetradecanoyl-CoA) (r) | Acetyl-CoA + Tetradecanoyl-CoA (n-C14:0CoA) <-> 3-oxopalmitoyl-CoA(4-) + CoA | cytosol | 2.3.1.16 | Enterobacter_cloacae_GGT036__.RAST.CDS.3688 or Enterobacter_cloacae_GGT036__.RAST.CDS.2053 or Enterobacter_cloacae_GGT036__.RAST.CDS.1819 or Enterobacter_cloacae_GGT036__.RAST.CDS.3257 or Enterobacter_cloacae_GGT036__.RAST.CDS.4353 | -
Acetyl Coenzyme A Acp Transacylase | acyl carrier protein + Acetyl-CoA <-> Acetyl-ACP + CoA | cytosol | 2.3.1.38 | Enterobacter_cloacae_GGT036__.RAST.CDS.1682 and (Enterobacter_cloacae_GGT036__.RAST.CDS.441 or Enterobacter_cloacae_GGT036__.RAST.CDS.1686) | -
Malonyl Coenzyme A-Acp Transacylase | acyl carrier protein + Malonyl-CoA <-> CoA + Malonyl-[acyl-carrier protein] | cytosol | 2.3.1.85 | Enterobacter_cloacae_GGT036__.RAST.CDS.4188 or Enterobacter_cloacae_GGT036__.RAST.CDS.1683 | -

Subsystem: Fatty acid oxidation